Clusters of the STRING functional association network
Organism: Bacillus glycinifermentans
Each line gives the genes, then the name.

iolI, iolH, iolG, iolE, iolD, iolC, iolB -> Inositol catabolic process, and Xylose isomerase-like, TIM barrel domain
BGLY_4622, BGLY_4623, BGLY_4624, BGLY_4625, BGLY_4626 -> Prephenate dehydratase activity, and RimK-like ATP-grasp domain
fmt, rsmB, rlmN, prpC, prkC -> rRNA methyltransferase activity, and Response to bacterium
BGLY_0229, BGLY_0230, BGLY_0231, BGLY_0232, BGLY_0233, iolT, yncC, BGLY_0673, ywtG2, ywtF, yybO -> Mixed, incl. Major facilitator, sugar transporter-like, and LytR_cpsA_psr family
BGLY_0231, BGLY_0232, BGLY_0233, iolT, yncC, BGLY_0673 -> Major facilitator, sugar transporter-like, and Sugar (and other) transporter
kdgD, ycbD, gudP, gudD, ycbG, garD, serC, BGLY_1354, BGLY_1355, BGLY_1356, uxuA1, yjmF, BGLY_1359, exuT1, exuT2, BGLY_2291, serA, BGLY_3553, BGLY_3554, pdxA-2, BGLY_3556, BGLY_4091, BGLY_4092, pdxA, BGLY_4094, BGLY_4095, BGLY_4097, BGLY_4501, BGLY_4529, dgoA, BGLY_4533, BGLY_4534, BGLY_4535 -> Mixed, incl. Ascorbate and aldarate metabolism, and L-serine biosynthetic process
kdgD, ycbD, gudP, gudD, ycbG, garD, BGLY_1354, BGLY_1355, BGLY_1356, uxuA1, yjmF, BGLY_1359, exuT1, exuT2, BGLY_2291, BGLY_4501, BGLY_4529, dgoA, BGLY_4533, BGLY_4534, BGLY_4535 -> Mixed, incl. Ascorbate and aldarate metabolism, and GntR, C-terminal
kdgD, ycbD, gudP, gudD, ycbG, garD, BGLY_1354, BGLY_1355, BGLY_1356, uxuA1, yjmF, BGLY_1359, exuT1, exuT2, BGLY_2291, BGLY_4501 -> Mixed, incl. Ascorbate and aldarate metabolism, and GntR, C-terminal
kdgD, gudP, gudD, garD, BGLY_2291 -> Glucarate catabolic process, and SAF domain
BGLY_1355, BGLY_1356, uxuA1, yjmF, BGLY_1359 -> Cellular response to aldehyde, and Glucuronate catabolic process
BGLY_4529, dgoA, BGLY_4533, BGLY_4534, BGLY_4535 -> Mixed, incl. YxeA-like superfamily, and Bacterial transcriptional regulator
serC, serA, BGLY_3553, BGLY_3554, pdxA-2, BGLY_3556, BGLY_4091, BGLY_4092, pdxA, BGLY_4094, BGLY_4095, BGLY_4097 -> Mixed, incl. L-serine biosynthetic process, and PdxA family
BGLY_4091, pdxA, BGLY_4094, BGLY_4095, BGLY_4097 -> Mixed, incl. PdxA family, and Choline metabolic process
rocR, BGLY_0872, BGLY_2566, BGLY_2568, yplQ, BGLY_2824, BGLY_2825, yqjN, namA, BGLY_2828, bkdR, levR, rpoN, BGLY_4073 -> Mixed, incl. RNA polymerase sigma factor 54 interaction domain, and NADPH dehydrogenase activity
rocR, BGLY_0872, bkdR, levR, rpoN -> Sigma-54 interaction domain, ATP-binding site 2
BGLY_2824, BGLY_2825, yqjN, namA, BGLY_2828 -> Mixed, incl. NADPH dehydrogenase activity, and Acetylornithine deacetylase activity
BGLY_0192, BGLY_0193, BGLY_0194, BGLY_0195, BGLY_0199, BGLY_0331, BGLY_0350, BGLY_0351, BGLY_0482, BGLY_0504, BGLY_0532, BGLY_0533, BGLY_0587, BGLY_0588, BGLY_0589, ydeR, ydeS, BGLY_0596, BGLY_0679, BGLY_0680, BGLY_0681, BGLY_1314, BGLY_2135, prpF, BGLY_2137, BGLY_2138, BGLY_2358, yoaZ, BGLY_2419, BGLY_2420, BGLY_2422, BGLY_2423, BGLY_2424, BGLY_2425, BGLY_2426, BGLY_2427, BGLY_2428, BGLY_2429, BGLY_2430, BGLY_2473, BGLY_3104, BGLY_3105, BGLY_3106, BGLY_3107, BGLY_3108, BGLY_3145, BGLY_3148, BGLY_3149, BGLY_3254, BGLY_3255, BGLY_4113, BGLY_4114, clpP2, BGLY_4298, ywnH, yqiQ, prpD, BGLY_4730, BGLY_4731 -> Mostly uncharacterized, incl. WYL domain, and Activator of Hsp90 ATPase homolog 1-like protein
BGLY_0192, BGLY_0193, BGLY_0194, BGLY_0195, BGLY_0199, BGLY_0482, BGLY_0504, BGLY_0532, BGLY_0533, BGLY_0587, BGLY_0588, BGLY_0589, ydeR, ydeS, BGLY_0596, BGLY_0679, BGLY_0680, BGLY_0681, BGLY_1314, BGLY_2135, prpF, BGLY_2137, BGLY_2138, BGLY_2358, yoaZ, BGLY_2427, BGLY_2428, BGLY_2429, BGLY_2430, BGLY_2473, BGLY_3104, BGLY_3105, BGLY_3106, BGLY_3107, BGLY_3108, BGLY_3145, BGLY_3148, BGLY_3149, BGLY_3254, BGLY_3255, BGLY_4113, BGLY_4114, clpP2, BGLY_4298, ywnH, yqiQ, prpD, BGLY_4730, BGLY_4731 -> Mostly uncharacterized, incl. WYL domain, and Activator of Hsp90 ATPase homolog 1-like protein
BGLY_0192, BGLY_0193, BGLY_0194, BGLY_0195, BGLY_0199, BGLY_0504, BGLY_0532, BGLY_0533, BGLY_0587, BGLY_0588, BGLY_0589, BGLY_0679, BGLY_0680, BGLY_0681, BGLY_1314, BGLY_2358, yoaZ, BGLY_2427, BGLY_2428, BGLY_2429, BGLY_2430, BGLY_2473, BGLY_3104, BGLY_3105, BGLY_3106, BGLY_3107, BGLY_3108, BGLY_3145, BGLY_3254, BGLY_3255, BGLY_4113, BGLY_4114, BGLY_4730, BGLY_4731 -> Mixed, incl. WYL domain, and Activator of Hsp90 ATPase homolog 1-like protein
BGLY_0192, BGLY_0193, BGLY_0194, BGLY_0195, BGLY_0199, BGLY_0504, BGLY_0532, BGLY_0533, BGLY_0587, BGLY_0588, BGLY_0589, BGLY_0679, BGLY_0680, BGLY_0681, BGLY_1314, BGLY_2427, BGLY_2428, BGLY_2429, BGLY_2430, BGLY_2473, BGLY_3145, BGLY_3254, BGLY_3255, BGLY_4730, BGLY_4731 -> Mixed, incl. Protein PafC, and Activator of Hsp90 ATPase homolog 1-like protein
BGLY_0199, BGLY_0504, BGLY_0532, BGLY_0533, BGLY_0587, BGLY_0588, BGLY_0589, BGLY_0679, BGLY_0680, BGLY_2473, BGLY_3254, BGLY_3255, BGLY_4730, BGLY_4731 -> Mixed, incl. Activator of Hsp90 ATPase homolog 1-like protein, and PhnB-like
BGLY_0587, BGLY_0588, BGLY_0589, BGLY_3254, BGLY_3255 -> START-like domain superfamily, and YdhG-like domain
BGLY_0532, BGLY_0533, BGLY_0679, BGLY_4730, BGLY_4731 -> Mixed, incl. MmyB-like transcription regulator ligand binding, and Antioxidant
BGLY_0192, BGLY_0193, BGLY_0194, BGLY_0195, BGLY_0681, BGLY_1314, BGLY_2427, BGLY_2428, BGLY_2429, BGLY_2430, BGLY_3145 -> Mixed, incl. Protein PafC, and GyrI-like small molecule binding domain
BGLY_0681, BGLY_1314, BGLY_2428, BGLY_2429, BGLY_3145 -> Protein PafC, and Helix_turn_helix, Deoxyribose operon repressor
thiL, BGLY_1198, rsgA, cpgA, thiN -> RsgA GTPase domain, and PurM-like, C-terminal domain
BGLY_2358, yoaZ, BGLY_3107, BGLY_3108, BGLY_4113, BGLY_4114 -> Mixed, incl. Flavin reductase like domain, and Methylglyoxal catabolic process
BGLY_0482, ydeR, ydeS, BGLY_0596, BGLY_2135, prpF, BGLY_2137, BGLY_2138, BGLY_3148, BGLY_3149, yqiQ, prpD -> Mixed, incl. PrpF protein, and ICL/PEPM domain
BGLY_0482, BGLY_2135, prpF, yqiQ, prpD -> PrpF protein, and ICL/PEPM domain
ydeR, ydeS, BGLY_0596, BGLY_3148, BGLY_3149 -> Mixed, incl. MmyB-like transcription regulator ligand binding, and Hexapeptide transferase, conserved site
BGLY_0331, BGLY_0350, BGLY_0351, BGLY_2419, BGLY_2420, BGLY_2422, BGLY_2423, BGLY_2424, BGLY_2425, BGLY_2426 -> Mixed, incl. Integron-associated effector binding protein, and Tetracyclin repressor-like, C-terminal domain superfamily
BGLY_2422, BGLY_2423, BGLY_2424, BGLY_2425, BGLY_2426 -> Mixed, incl. Integron-associated effector binding protein, and Metallo-beta-lactamase superfamily
blt1, BGLY_2800, BGLY_2801, BGLY_2802, yqjV, BGLY_2804 -> Mixed, incl. Tetracycline resistance protein TetA/multidrug resistance protein MdtG, and Alpha/beta hydrolase fold
BGLY_0207, BGLY_0208, csgA, BGLY_0210, BGLY_0211, BGLY_0234, BGLY_0235, BGLY_0236, BGLY_0237, BGLY_0238, ydgH, BGLY_0284, ywhA, BGLY_0426, BGLY_0534, ydaF, BGLY_0750, BGLY_1042, BGLY_1045, BGLY_1205, BGLY_1209, BGLY_1210, BGLY_1211, BGLY_1212, BGLY_1213, BGLY_1214, BGLY_1215, BGLY_1216, BGLY_1217, BGLY_1218, BGLY_1219, BGLY_1422, BGLY_1423, BGLY_1424, ykoM, mhqR, BGLY_2231, BGLY_2232, BGLY_2235, BGLY_2364, BGLY_2365, BGLY_2366, BGLY_2442, BGLY_2443, BGLY_2444, ypoP, BGLY_2558, BGLY_2773, BGLY_2790, BGLY_2805, BGLY_2848, yvgT, BGLY_3924 -> Mixed, incl. Peptidyl-serine acetylation, and Helix_turn_helix multiple antibiotic resistance protein
BGLY_0207, BGLY_0208, csgA, BGLY_0210, BGLY_0211, BGLY_0234, BGLY_0235, BGLY_0236, BGLY_0237, BGLY_0238, ydgH, BGLY_0284, BGLY_0426, BGLY_0534, ydaF, BGLY_0750, BGLY_1045, BGLY_1205, BGLY_1209, BGLY_1210, BGLY_1211, BGLY_1212, BGLY_1213, BGLY_1214, BGLY_1215, BGLY_1216, BGLY_1217, BGLY_1218, BGLY_1219, BGLY_2231, BGLY_2232, BGLY_2235, BGLY_2364, BGLY_2365, BGLY_2366, BGLY_2442, BGLY_2443, BGLY_2444, BGLY_2773, BGLY_2790, BGLY_2805, yvgT, BGLY_3924 -> Mixed, incl. Peptidyl-serine acetylation, and Pyridoxal phosphate-dependent decarboxylase
BGLY_0234, BGLY_0235, BGLY_0236, BGLY_0237, BGLY_0238, ydgH, BGLY_0284, BGLY_0426, BGLY_0534, ydaF, BGLY_0750, BGLY_1045, BGLY_1205, BGLY_1209, BGLY_1210, BGLY_1211, BGLY_1212, BGLY_1213, BGLY_1214, BGLY_1215, BGLY_1216, BGLY_1217, BGLY_1218, BGLY_1219, BGLY_2364, BGLY_2365, BGLY_2366, BGLY_2442, BGLY_2443, BGLY_2444, BGLY_2773, BGLY_2790, BGLY_2805 -> Mixed, incl. Peptidyl-serine acetylation, and Pyridoxal phosphate-dependent decarboxylase
BGLY_0234, BGLY_0235, BGLY_0236, BGLY_0237, BGLY_0238, ydgH, BGLY_0426, BGLY_1045, BGLY_1209, BGLY_1210, BGLY_1211, BGLY_1212, BGLY_1213, BGLY_1214, BGLY_1215, BGLY_1216, BGLY_1217, BGLY_1218, BGLY_1219 -> Mixed, incl. Pyridoxal phosphate-dependent decarboxylase, and Siderophore metabolic process
BGLY_0426, BGLY_1045, BGLY_1209, BGLY_1210, BGLY_1211, BGLY_1212, BGLY_1213, BGLY_1214, BGLY_1215, BGLY_1216, BGLY_1217, BGLY_1218, BGLY_1219 -> Mixed, incl. Pyridoxal-dependent decarboxylase conserved domain, and Siderophore metabolic process
coaX, ylbH, coaD, yolI1, coaA -> Coenzyme A biosynthesis, and Flavoprotein
BGLY_1214, BGLY_1215, BGLY_1216, BGLY_1217, BGLY_1218, BGLY_1219 -> Mixed, incl. IucA / IucC family, and Pyridoxal-dependent decarboxylase conserved domain
